Organism: Mus musculus
Source: Rat Genome Database disease ontology annotations
Evidence codes: ISO sequence orthology

Genes annotated directly (1):
- Pi4ka (phosphatidylinositol 4-kinase alpha): ISO from OMIM; ISO from ClinVar PMID:25741868

Disease: hereditary spastic paraplegia 84
A hereditary spastic paraplegia characterized by onset in the first 2 decades of life of slowly progressive walking difficulties due to lower limb weakness, stiffness, and spasticity that has material basis in homozygous or compound heterozygous mutation in the PI4KA gene on chromosome 22q11.21.
Identifier: DOID:0112347
Synonyms: spastic paraplegia 84 autosomal recessive; SPG84
Parent terms: is a autosomal recessive disease; is a hereditary spastic paraplegia
